A KEGG organism pathway
Organism: Falco peregrinus (peregrine falcon) (Eukaryotes > Animals > Birds > Falconiformes)
Genes are placed on KEGG's reference pathway by orthology. The organism may not use every step.

[Reaction sequence 1]
1. L-Leucine <=> 4-Methyl-2-oxopentanoate. L-Leucine + 2-Oxoglutarate <=> 4-Methyl-2-oxopentanoate + L-Glutamate (R01090, EC 2.6.1.42). Catalysed by branched-chain amino acid aminotransferase: BCAT1 (101923132).
2. 4-Methyl-2-oxopentanoate + Enzyme N6-(lipoyl)lysine => [Dihydrolipoyllysine-residue (2-methylpropanoyl)transferase] S-(3-methylbutanoyl)dihydrolipoyllysine. 4-Methyl-2-oxopentanoate + Thiamin diphosphate <=> 3-Methyl-1-hydroxybutyl-ThPP + CO2 (R07601, EC 1.2.4.4). Catalysed by 2-oxoisovalerate dehydrogenase E1 component subunit alpha: BCKDHA (101913651); 2-oxoisovalerate dehydrogenase E1 component subunit beta: BCKDHB (101918832). Then: 3-Methyl-1-hydroxybutyl-ThPP + Enzyme N6-(lipoyl)lysine <=> [Dihydrolipoyllysine-residue (2-methylpropanoyl)transferase] S-(3-methylbutanoyl)dihydrolipoyllysine + Thiamin diphosphate (R07602, EC 1.2.4.4). Catalysed by 2-oxoisovalerate dehydrogenase E1 component subunit alpha: BCKDHA; 2-oxoisovalerate dehydrogenase E1 component subunit beta: BCKDHB.
3. [Dihydrolipoyllysine-residue (2-methylpropanoyl)transferase] S-(3-methylbutanoyl)dihydrolipoyllysine => 3-Methylbutanoyl-CoA + Enzyme N6-(dihydrolipoyl)lysine. 3-Methylbutanoyl-CoA + Enzyme N6-(dihydrolipoyl)lysine <=> CoA + [Dihydrolipoyllysine-residue (2-methylpropanoyl)transferase] S-(3-methylbutanoyl)dihydrolipoyllysine (R04097, EC 2.3.1.168). Catalysed by 2-oxoisovalerate dehydrogenase E2 component (dihydrolipoyl transacylase): DBT (101920774).
4. Enzyme N6-(dihydrolipoyl)lysine => Enzyme N6-(lipoyl)lysine. Enzyme N6-(dihydrolipoyl)lysine + NAD+ <=> Enzyme N6-(lipoyl)lysine + NADH + H+ (R07618, EC 1.8.1.4). Catalysed by dihydrolipoyl dehydrogenase: DLD (101913453).
5. From the product of step 3: 3-Methylbutanoyl-CoA => 3-Methylcrotonyl-CoA. 3-Methylbutanoyl-CoA + FAD <=> 3-Methylcrotonyl-CoA + FADH2 (R04095, EC 1.3.8.4, 1.3.8.7). Catalysed by acyl-CoA dehydrogenase: 101912214, ACADM (101919277); isovaleryl-CoA dehydrogenase: IVD (101923840).
6. 3-Methylcrotonyl-CoA => 3-Methylglutaconyl-CoA. ATP + 3-Methylcrotonyl-CoA + HCO3- <=> ADP + Orthophosphate + 3-Methylglutaconyl-CoA (R04138, EC 6.4.1.4). Catalysed by 3-methylcrotonyl-CoA carboxylase alpha subunit: MCCC1 (101915735); 3-methylcrotonyl-CoA carboxylase beta subunit: MCCC2 (101915560), 101921365.
7. 3-Methylglutaconyl-CoA <=> (S)-3-Hydroxy-3-methylglutaryl-CoA. (S)-3-Hydroxy-3-methylglutaryl-CoA <=> 3-Methylglutaconyl-CoA + H2O (R02085, EC 4.2.1.18). Catalysed by methylglutaconyl-CoA hydratase: AUH (101915519).
8. (S)-3-Hydroxy-3-methylglutaryl-CoA => Acetoacetate. (S)-3-Hydroxy-3-methylglutaryl-CoA <=> Acetyl-CoA + Acetoacetate (R01360, EC 4.1.3.4). Catalysed by hydroxymethylglutaryl-CoA lyase: HMGCLL1 (101919424), HMGCL (101923918).

[Reaction sequence 2]
1. Propanoyl-CoA => (S)-Methylmalonyl-CoA. ATP + Propanoyl-CoA + HCO3- <=> ADP + Orthophosphate + (S)-Methylmalonyl-CoA (R01859, EC 6.4.1.3). Catalysed by propionyl-CoA carboxylase alpha subunit: PCCA (101916837); propionyl-CoA carboxylase beta subunit: PCCB (101915463).
2. (S)-Methylmalonyl-CoA <=> (R)-Methylmalonyl-CoA. (R)-Methylmalonyl-CoA <=> (S)-Methylmalonyl-CoA (R02765, EC 5.1.99.1). Catalysed by methylmalonyl-CoA/ethylmalonyl-CoA epimerase: MCEE (101914747).
3. (R)-Methylmalonyl-CoA <=> Succinyl-CoA (R00833, EC 5.4.99.2). Catalysed by methylmalonyl-CoA mutase: MMUT (101922084).

[Further reactions]
* 3-Methyl-2-oxobutanoic acid + Thiamin diphosphate => 2-Methyl-1-hydroxypropyl-ThPP. 3-Methyl-2-oxobutanoic acid + Thiamin diphosphate <=> 2-Methyl-1-hydroxypropyl-ThPP + CO2 (R07599, EC 1.2.4.4). Catalysed by 2-oxoisovalerate dehydrogenase E1 component subunit alpha: BCKDHA; 2-oxoisovalerate dehydrogenase E1 component subunit beta: BCKDHB.
* 2-Methyl-1-hydroxypropyl-ThPP + Enzyme N6-(lipoyl)lysine <=> [Dihydrolipoyllysine-residue (2-methylpropanoyl)transferase] S-(2-methylpropanoyl)dihydrolipoyllysine + Thiamin diphosphate (R07600, EC 1.2.4.4). Catalysed by 2-oxoisovalerate dehydrogenase E1 component subunit alpha: BCKDHA; 2-oxoisovalerate dehydrogenase E1 component subunit beta: BCKDHB.
* (S)-3-Methyl-2-oxopentanoic acid + Thiamin diphosphate => 2-Methyl-1-hydroxybutyl-ThPP. (S)-3-Methyl-2-oxopentanoic acid + Thiamin diphosphate <=> 2-Methyl-1-hydroxybutyl-ThPP + CO2 (R07603, EC 1.2.4.4). Catalysed by 2-oxoisovalerate dehydrogenase E1 component subunit alpha: BCKDHA; 2-oxoisovalerate dehydrogenase E1 component subunit beta: BCKDHB.
* Enzyme N6-(lipoyl)lysine + 2-Methyl-1-hydroxybutyl-ThPP => [Dihydrolipoyllysine-residue (2-methylpropanoyl)transferase] S-(2-methylbutanoyl)dihydrolipoyllysine + Thiamin diphosphate. 2-Methyl-1-hydroxybutyl-ThPP + Enzyme N6-(lipoyl)lysine <=> [Dihydrolipoyllysine-residue (2-methylpropanoyl)transferase] S-(2-methylbutanoyl)dihydrolipoyllysine + Thiamin diphosphate (R07604, EC 1.2.4.4). Catalysed by 2-oxoisovalerate dehydrogenase E1 component subunit alpha: BCKDHA; 2-oxoisovalerate dehydrogenase E1 component subunit beta: BCKDHB.
* [Dihydrolipoyllysine-residue (2-methylpropanoyl)transferase] S-(2-methylbutanoyl)dihydrolipoyllysine => (S)-2-Methylbutanoyl-CoA + Enzyme N6-(dihydrolipoyl)lysine. (S)-2-Methylbutanoyl-CoA + Enzyme N6-(dihydrolipoyl)lysine <=> CoA + [Dihydrolipoyllysine-residue (2-methylpropanoyl)transferase] S-(2-methylbutanoyl)dihydrolipoyllysine (R03174, EC 2.3.1.168). Catalysed by 2-oxoisovalerate dehydrogenase E2 component (dihydrolipoyl transacylase): DBT.
* (S)-2-Methylbutanoyl-CoA => 2-Methylbut-2-enoyl-CoA. (S)-2-Methylbutanoyl-CoA + Acceptor <=> 2-Methylbut-2-enoyl-CoA + Reduced acceptor (R03172, EC 1.3.8.1, 1.3.8.5, 1.3.8.7). Catalysed by butyryl-CoA dehydrogenase: ACADS (101913588); acyl-CoA dehydrogenase: 101912214, ACADM; short-chain 2-methylacyl-CoA dehydrogenase: ACADSB (101917969).
* 2-Methylbut-2-enoyl-CoA => (2S,3S)-3-Hydroxy-2-methylbutanoyl-CoA. (2S,3S)-3-Hydroxy-2-methylbutanoyl-CoA <=> 2-Methylbut-2-enoyl-CoA + H2O (R04204, EC 4.2.1.17). Catalysed by enoyl-CoA hydratase: ECHS1 (101911475); enoyl-CoA hydratase / 3-hydroxyacyl-CoA dehydrogenase / 3,2-trans-enoyl-CoA isomerase: EHHADH (101918474); enoyl-CoA hydratase / long-chain 3-hydroxyacyl-CoA dehydrogenase: HADHA (101918262).
* (2S,3S)-3-Hydroxy-2-methylbutanoyl-CoA <=> 2-Methylacetoacetyl-CoA. (2S,3S)-3-Hydroxy-2-methylbutanoyl-CoA + NAD+ <=> 2-Methylacetoacetyl-CoA + NADH + H+ (R04203, EC 1.1.1.178, 1.1.1.35). Catalysed by 3-hydroxyacyl-CoA dehydrogenase: HADH (101918111); enoyl-CoA hydratase / 3-hydroxyacyl-CoA dehydrogenase / 3,2-trans-enoyl-CoA isomerase: EHHADH; 3-hydroxyacyl-CoA dehydrogenase / 3-hydroxy-2-methylbutyryl-CoA dehydrogenase: HSD17B10 (101922240).
* 2-Methylacetoacetyl-CoA => Propanoyl-CoA + Acetyl-CoA. Propanoyl-CoA + Acetyl-CoA <=> CoA + 2-Methylacetoacetyl-CoA (R00927, EC 2.3.1.16). Catalysed by acetyl-CoA acyltransferase 2: ACAA2 (101917832); acetyl-CoA acyltransferase: HADHB (101914495); acetyl-CoA acyltransferase 1: ACAA1 (101923424).
* Acetyl-CoA <=> Acetoacetyl-CoA. 2 Acetyl-CoA <=> CoA + Acetoacetyl-CoA (R00238, EC 2.3.1.16, 2.3.1.9). Catalysed by acetyl-CoA C-acetyltransferase: ACAT2 (101921712), ACAT1 (101924867); acetyl-CoA acyltransferase 2: ACAA2; acetyl-CoA acyltransferase: HADHB; acetyl-CoA acyltransferase 1: ACAA1.
* Acetyl-CoA + Acetoacetyl-CoA => (S)-3-Hydroxy-3-methylglutaryl-CoA. (S)-3-Hydroxy-3-methylglutaryl-CoA + CoA <=> Acetyl-CoA + H2O + Acetoacetyl-CoA (R01978, EC 2.3.3.10). Catalysed by hydroxymethylglutaryl-CoA synthase: HMGCS1 (101922561), HMGCS2 (101922967).
* [Dihydrolipoyllysine-residue (2-methylpropanoyl)transferase] S-(2-methylpropanoyl)dihydrolipoyllysine => 2-Methylpropanoyl-CoA + Enzyme N6-(dihydrolipoyl)lysine. 2-Methylpropanoyl-CoA + Enzyme N6-(dihydrolipoyl)lysine <=> CoA + [Dihydrolipoyllysine-residue (2-methylpropanoyl)transferase] S-(2-methylpropanoyl)dihydrolipoyllysine (R02662, EC 2.3.1.168). Catalysed by 2-oxoisovalerate dehydrogenase E2 component (dihydrolipoyl transacylase): DBT.
* 2-Methylpropanoyl-CoA => 2-Methylprop-2-enoyl-CoA. 2-Methylpropanoyl-CoA + Acceptor <=> 2-Methylprop-2-enoyl-CoA + Reduced acceptor (R02661, EC 1.3.8.1, 1.3.8.5, 1.3.8.7, 1.3.99.-). Catalysed by butyryl-CoA dehydrogenase: ACADS; acyl-CoA dehydrogenase: 101912214, ACADM; short-chain 2-methylacyl-CoA dehydrogenase: ACADSB; isobutyryl-CoA dehydrogenase: ACAD8 (101913152).
* 2-Methylprop-2-enoyl-CoA => (S)-3-Hydroxyisobutyryl-CoA. 2-Methylprop-2-enoyl-CoA + H2O <=> (S)-3-Hydroxyisobutyryl-CoA (R04224, EC 4.2.1.17). Catalysed by enoyl-CoA hydratase: ECHS1; enoyl-CoA hydratase / 3-hydroxyacyl-CoA dehydrogenase / 3,2-trans-enoyl-CoA isomerase: EHHADH; enoyl-CoA hydratase / long-chain 3-hydroxyacyl-CoA dehydrogenase: HADHA.
* (S)-3-Hydroxyisobutyryl-CoA => (S)-3-Hydroxyisobutyrate. (S)-3-Hydroxyisobutyryl-CoA + H2O <=> CoA + (S)-3-Hydroxyisobutyrate (R05064, EC 3.1.2.4). Catalysed by 3-hydroxyisobutyryl-CoA hydrolase: HIBCH (101912934).
* (S)-3-Hydroxyisobutyrate <=> (S)-Methylmalonate semialdehyde. (S)-3-Hydroxyisobutyrate + NAD+ <=> (S)-Methylmalonate semialdehyde + NADH + H+ (R05066, EC 1.1.1.31). Catalysed by 3-hydroxyisobutyrate dehydrogenase: HIBADH (101921052).
* (S)-Methylmalonate semialdehyde => Methylmalonate. (S)-Methylmalonate semialdehyde + NAD+ + H2O <=> Methylmalonate + NADH + H+ (R03869, EC 1.2.1.3). Catalysed by aldehyde dehydrogenase (NAD+): ALDH2 (101923880); aldehyde dehydrogenase family 9 member A1: ALDH9A1 (101920083); aldehyde dehydrogenase family 7 member A1: ALDH7A1 (101917601).
* Methylmalonate => (R)-Methylmalonyl-CoA. Methylmalonate + CoA + ATP <=> (R)-Methylmalonyl-CoA + AMP + Diphosphate (R03383, EC 6.2.1.-). Catalysed by malonyl-CoA/methylmalonyl-CoA synthetase: ACSF3 (101914803).
* (S)-Methylmalonate semialdehyde => Methylmalonate. Methylmalonate + Hydrogen peroxide <=> (S)-Methylmalonate semialdehyde + Oxygen + H2O (R03871, EC 1.2.3.1). Catalysed by aldehyde oxidase: AOX1 (101915658).
* 3-Methylcrotonyl-CoA <=> 3-Hydroxyisovaleryl-CoA. 3-Hydroxyisovaleryl-CoA <=> 3-Methylcrotonyl-CoA + H2O (R04137, EC 4.2.1.17). Catalysed by enoyl-CoA hydratase: ECHS1; enoyl-CoA hydratase / 3-hydroxyacyl-CoA dehydrogenase / 3,2-trans-enoyl-CoA isomerase: EHHADH; enoyl-CoA hydratase / long-chain 3-hydroxyacyl-CoA dehydrogenase: HADHA.
* Acetoacetate <=> Acetoacetyl-CoA. Succinyl-CoA + Acetoacetate <=> Succinate + Acetoacetyl-CoA (R00410, EC 2.8.3.5). Catalysed by 3-oxoacid CoA-transferase: OXCT1 (101924576).
* Acetoacetate => Acetoacetyl-CoA. ATP + Acetoacetate + CoA <=> AMP + Diphosphate + Acetoacetyl-CoA (R01357, EC 6.2.1.16). Catalysed by acetoacetyl-CoA synthetase: AACS (101924197).
* L-Valine <=> 3-Methyl-2-oxobutanoic acid. L-Valine + 2-Oxoglutarate <=> 3-Methyl-2-oxobutanoic acid + L-Glutamate (R01214, EC 2.6.1.42). Catalysed by branched-chain amino acid aminotransferase: BCAT1.
* (R)-3-Amino-2-methylpropanoate <=> 2-Methyl-3-oxopropanoate. (R)-3-Amino-2-methylpropanoate + Pyruvate <=> 2-Methyl-3-oxopropanoate + L-Alanine (R02050, EC 2.6.1.40). Catalysed by alanine-glyoxylate transaminase / (R)-3-amino-2-methylpropionate-pyruvate transaminase: AGXT2 (101911080).
* 2-Methyl-3-oxopropanoate => Propanoyl-CoA. 2-Methyl-3-oxopropanoate + CoA + NAD+ <=> Propanoyl-CoA + CO2 + NADH + H+ (R00922, EC 1.2.1.27). Catalysed by malonate-semialdehyde dehydrogenase (acetylating) / methylmalonate-semialdehyde dehydrogenase: ALDH6A1 (101918765).
* L-Isoleucine => (S)-3-Methyl-2-oxopentanoic acid. L-Isoleucine + H2O + Oxygen <=> (S)-3-Methyl-2-oxopentanoic acid + Ammonia + Hydrogen peroxide (R02197, EC 1.4.3.2). Catalysed by L-amino-acid oxidase: IL4I1 (106112282).
* L-Isoleucine <=> (S)-3-Methyl-2-oxopentanoic acid. L-Isoleucine + 2-Oxoglutarate <=> (S)-3-Methyl-2-oxopentanoic acid + L-Glutamate (R02199, EC 2.6.1.42). Catalysed by branched-chain amino acid aminotransferase: BCAT1.
* L-3-Aminoisobutanoate <=> (S)-Methylmalonate semialdehyde. L-3-Aminoisobutanoate + 2-Oxoglutarate <=> (S)-Methylmalonate semialdehyde + L-Glutamate (R04188, EC 2.6.1.22). Catalysed by 4-aminobutyrate aminotransferase / (S)-3-amino-2-methylpropionate transaminase: ABAT (101911658).

This pathway is Valine, leucine and isoleucine degradation - Falco peregrinus (peregrine falcon).
KEGG pathway fpg00280
Class: Metabolism > Amino acid metabolism

[Modules complete in this genome]
* Leucine degradation, leucine => acetoacetate + acetyl-CoA (M00036)
* Propanoyl-CoA metabolism, propanoyl-CoA => succinyl-CoA (M00741)
